One subsystem of Gut microbiome atlas model msp_0448, a genome-scale metabolic model of unclassified Lachnospiraceae (metagenomic species pangenome msp_0448): 11 reactions.
The model file names no subsystems; reactions are grouped by the subsystem or pathway that their identifiers have in BiGG, VMH, KEGG or MetaCyc, so a group may be only a fragment of its pathway.

1. L-Leucine:2-oxoglutarate aminotransferase, EC 2.6.1.42, 2.6.1.6, 2.6.1.67
   2-Oxoglutarate + L-Leucine ⇌ L-Glutamate + 4MOP  (cytosol)

2. L-Valine:2-oxoglutarate aminotransferase, EC 2.6.1.42, 2.6.1.6
   2-Oxoglutarate + L-Valine ⇌ L-Glutamate + 3-Methyl-2-oxobutanoate  (cytosol)

3. L-Isoleucine:2-oxoglutarate aminotransferase, EC 2.6.1.42
   2-Oxoglutarate + L-Isoleucine ⇌ L-Glutamate + 3MOP  (cytosol)

4. (S)-3-methyl-2-oxopentanoate:ferredoxin oxidoreductase(decarboxylating, EC 1.2.7.7
   CoA + 3MOP + 2 Oxidizedferredoxin ⇌ CO2 + H+ + 2-Methylbutyryl-CoA + 2 Reducedferredoxin  (cytosol)

5. 3-methyl-2-oxobutanoate:ferredoxin oxidoreductase(decarboxylating, EC 1.2.7.7
   CoA + 3-Methyl-2-oxobutanoate + 2 Oxidizedferredoxin ⇌ CO2 + H+ + Isobutyryl-CoA + 2 Reducedferredoxin  (cytosol)

6. 4-methyl-2-oxopentanoate:ferredoxin oxidoreductase (decarboxylating, EC 1.2.7.7
   CoA + 4MOP + 2 Oxidizedferredoxin ⇌ CO2 + H+ + Isovaleryl-CoA + 2 Reducedferredoxin  (cytosol)

7. Propanoyl-CoA:carbon-dioxide ligase (ADP-forming), EC 6.4.1.3
   ATP + Propionyl-CoA + H2CO3 → ADP + Phosphate + H+ + D-methylmalonyl-CoA  (cytosol)

8. (S)-Methylmalonate semialdehyde:NAD+ oxidoreductase, EC 1.2.1.3
   H2O + NAD + 3-Oxo-2-methylpropanoate → NADH + 2 H+ + Methylmalonate  (cytosol)

9. 3-Hydroxyisopentyl-CoA hydro-lyase, EC 4.2.1.17
   3-Hydroxyisovaleryl-CoA → H2O + Dimethylacryloyl-CoA  (cytosol)

10. (2S,3S)-3-Hydroxy-2-methylbutanoyl-CoA hydro-liase, EC 4.2.1.17
   2-methyl-3-hydroxy-butyryl-CoA ⇌ H2O + Tiglyl-CoA  (cytosol)

11. (S)-3-Hydroxyisobutyryl-CoA hydro-lyase, EC 4.2.1.17
   H2O + Methacrylyl-CoA ⇌ (S)-3-Hydroxyisobutyryl-CoA  (cytosol)

Subsystem: Valine, leucine and isoleucine degradation